A KEGG organism pathway
Organism: Geotrypetes seraphini (Gaboon caecilian) (Eukaryotes > Animals > Amphibians > Gymnophiona)
The steps and any description are KEGG's general ones. This genome's genes are matched to them by orthology.

Interactions and regulation (reference wiring, genes placed by orthology)
  Key: -> activation, -| inhibition, => induced expression, =| repressed expression, --- binding, -+- dissociation, ..> indirect effect, -/- lost interaction, ... state change.
  IRAK4 --- MYD88; IRAK1
  IRAK1 phosphorylates NFKBIA
  NFKBIA --- REL
  FBXW11/BTRC -> NFKBIA (ubiquitination)
  117348294 [DUOX]/117348540 [DUOX] -> Hydrogen peroxide
  MAP3K4 -> MAP2K3 (phosphorylation)
  MAP2K3 -> MAPK13 group (MAPK13, MAPK14, MAPK12, MAPK11) (phosphorylation)
  MAPK13 group -> ATF2 (phosphorylation)
  UBE2D2 group (UBE2D2, UBE2D1, UBE2D4, UBE2D3, 117346920 [UBE2D]) --- 117362133 [BIRC2_3]
  117362133 [BIRC2_3] --- UBE2N
  117362133 [BIRC2_3] --- CASP8 (ubiquitination)
  CASP8 --- FADD
  MAP3K7 -> MAP2K7 (phosphorylation)
  MAP3K7 --- TAB2
  MAP2K7 -> MAPK9/MAPK8/MAPK10 (phosphorylation)
  IKBKB -> NFKB1 (phosphorylation)
  FAF1 -| NFKB1

Genes
  PGLYRP2 (117349849): peptidoglycan recognition protein [K01446]
  117366161: peptidoglycan recognition protein [K01446]
  FADD (117351958): FAS-associated death domain protein [K02373]
  NFKB1 (117356526): nuclear factor NF-kappa-B p105 subunit [K02580]
  FBXW11 (117351623): F-box\/WD repeat-containing protein 11 isoform X1 [K03362]
  BTRC (117359815): F-box\/WD repeat-containing protein 1A isoform X1 [K03362]
  CASP8 (117360870): caspase-8 [K04398; EC 3.4.22.61]
  TAB2 (117356936): TAK1-binding protein 2 [K04404]
  MAP3K7 (117357373): mitogen-activated protein kinase kinase kinase 7 isoform X1 [K04427; EC 2.7.11.25]
  MAP3K4 (117357331): mitogen-activated protein kinase kinase kinase 4 isoform X1 [K04428; EC 2.7.11.25]
  MAP2K7 (117350117): dual specificity mitogen-activated protein kinase kinase 7 isoform X1 [K04431; EC 2.7.12.2]
  MAP2K3 (117345887): dual specificity mitogen-activated protein kinase kinase 3 isoform X1 [K04432; EC 2.7.12.2]
  MAPK9 (117351571): mitogen-activated protein kinase 9 isoform X1 [K04440; EC 2.7.11.24]
  MAPK8 (117359391): mitogen-activated protein kinase 8 isoform X1 [K04440; EC 2.7.11.24]
  MAPK10 (117359839): mitogen-activated protein kinase 10 isoform X1 [K04440; EC 2.7.11.24]
  MAPK13 (117347033): mitogen-activated protein kinase 13 isoform X1 [K04441; EC 2.7.11.24]
  MAPK14 (117347034): mitogen-activated protein kinase 14 isoform X1 [K04441; EC 2.7.11.24]
  MAPK12 (117366705): mitogen-activated protein kinase 12 isoform X1 [K04441; EC 2.7.11.24]
  MAPK11 (117367046): mitogen-activated protein kinase 11 isoform X1 [K04441; EC 2.7.11.24]
  JUN (117346700): transcription factor AP-1 [K04448]
  ATF2 (117360797): cyclic AMP-dependent transcription factor ATF-2 [K04450]
  MYD88 (117354356): myeloid differentiation primary response protein MyD88 [K04729]
  IRAK1 (117349187): interleukin-1 receptor-associated kinase 1 [K04730; EC 2.7.11.1]
  IRAK4 (117367136): interleukin-1 receptor-associated kinase 4 isoform X1 [K04733; EC 2.7.11.1]
  NFKBIA (117364201): NF-kappa-B inhibitor alpha [K04734]
  117346920: ubiquitin-conjugating enzyme E2 D2-like [K06689; EC 2.3.2.23]
  UBE2D2 (117351563): ubiquitin-conjugating enzyme E2 D2 isoform X1 [K06689; EC 2.3.2.23]
  UBE2D1 (117359102): ubiquitin-conjugating enzyme E2 D1 [K06689; EC 2.3.2.23]
  UBE2D4 (117362708): ubiquitin-conjugating enzyme E2 D4 isoform X1 [K06689; EC 2.3.2.23]
  UBE2D3 (117365916): ubiquitin-conjugating enzyme E2 D3 [K06689; EC 2.3.2.23]
  IKBKB (117362659): inhibitor of nuclear factor kappa-B kinase subunit beta isoform X1 [K07209; EC 2.7.11.10]
  REL (117357683): c-Rel proto-oncogene protein [K09254]
  ANK2 (117365370): ankyrin-2 [K09255]
  UBE2N (117363961): ubiquitin-conjugating enzyme E2 N isoform X1 [K10580; EC 2.3.2.23]
  117348294: dual oxidase 1-like [K13411; EC 1.6.3.1, 1.11.1.-]
  117348540: dual oxidase 2-like [K13411; EC 1.6.3.1, 1.11.1.-]
  117362133: inhibitor of apoptosis protein-like [K16060]
  FAF1 (117346634): FAS-associated factor 1 [K20703]

The pathway described above: Toll and Imd signaling pathway - Geotrypetes seraphini (Gaboon caecilian)
KEGG pathway gsh04624
Class: Organismal Systems > Immune system

Insects, such as Drosophila, have evolved complex mechanisms to combat microbial infection. TOLL and IMD pathways are responsible for the immune response that functions through the production of antimicrobial peptides (AMPs). The TOLL pathway mainly detects fungi, Gram-positive bacteria and virulence factors (proteases et al.). Activation of the TOLL pathway results in degradation of Cactus and localization of Dorsal and Dif to the nucleus. On the other hand, the IMD pathway responses to Gram-negative bacteria and leads to the activation of Relish. Dorsal, Dif and Relish induce the transcriptional up-regulation of AMPs in the nucleus.
